# Mycobacterium tuberculosis 0B070XDR

Carbohydrate-active enzymes of this genome, by CAZy family (locus or protein name [GenBank protein]).
Taxonomy ID: 1773
Lineage: cellular organisms; Bacteria; Bacillati; Actinomycetota; Actinomycetes; Mycobacteriales; Mycobacteriaceae; Mycobacterium; complex; Mycobacterium tuberculosis
Glycoside Hydrolases (GH) in 30 proteins; GlycosylTransferases (GT) in 43 proteins; Carbohydrate Esterases (CE) in 14 proteins; Carbohydrate-Binding Modules (CBM) in 5 proteins

GH3
  IQ41_20415 [AIH57236.1]
  IQ41_20680 [AIH57286.1]
GH5
  IQ41_02720 [AIH54122.1]
GH6
  IQ41_19740 [AIH57114.1]
GH12
  IQ41_13350 (fragment) [AIH56009.1]
GH13
  IQ41_20095 [AIH57177.1]
  IQ41_05470 [AIH54612.1]
  IQ41_04185 [AIH54377.1]
  IQ41_10130 [AIH55440.1]
GH15
  IQ41_09750 [AIH55369.1]
GH16
  IQ41_21140 [AIH57358.1]
GH38
  IQ41_15870 (fragment) [AIH56446.1]
GH57
  IQ41_03070 [AIH54186.1]
GH65
  IQ41_07770 [AIH55018.1]
  IQ41_16570 [AIH56556.1]
GH76
  IQ41_00155 [AIH53646.1]
GH77
  IQ41_06540 [AIH54802.1]
GH92
  IQ41_01305 [AIH53857.1]
GH183
  IQ41_06425 [AIH54782.1]
  IQ41_18195 [AIH56835.1]
GHnc
  IQ41_03640 [AIH54285.1]
  IQ41_07060 [AIH54895.1]
  IQ41_19245 [AIH57023.1]
  IQ41_09665 [AIH55355.1]
  IQ41_13740 [AIH56077.1]
  IQ41_10015 [AIH55420.1]
  IQ41_10425 [AIH55491.1]
GT1
  IQ41_05280 [AIH54578.1]
  IQ41_05290 [AIH54579.1]
  IQ41_12755 [AIH55900.1]
  IQ41_12770 [AIH55903.1]
GT2
  IQ41_05230 [AIH54568.1]
  IQ41_05240 [AIH54570.1]
  IQ41_05260 [AIH54574.1]
  IQ41_07850 [AIH57386.1]
  IQ41_18630 [AIH56914.1]
  IQ41_15605 [AIH56400.1]
  IQ41_18765 [AIH56941.1]
  IQ41_17780 [AIH56767.1]
  IQ41_18655 [AIH56919.1]
  IQ41_12745 [AIH55898.1]
  IQ41_01065 [AIH53813.1]
  IQ41_05155 [AIH54553.1]
  IQ41_01770 [AIH53946.1]
  IQ41_05250 [AIH54572.1]
GT4
  IQ41_01155 [AIH53831.1]
  IQ41_20610 [AIH57273.1]
  IQ41_03065 [AIH54185.1]
  IQ41_08595 [AIH55163.1]
  IQ41_03545 [AIH54268.1]
  IQ41_10880 [AIH55572.1]
  IQ41_00775 [AIH53763.1]
GT20
  IQ41_17050 [AIH56635.1]
GT28
  IQ41_08425 [AIH55132.1]
GT35
  IQ41_04190 [AIH54378.1]
GT39
  IQ41_13850 [AIH56095.1]
GT51
  IQ41_19685 [AIH57103.1]
  IQ41_18055 [AIH56809.1]
GT53
  IQ41_18695 [AIH56927.1]
  IQ41_18700 [AIH56928.1]
  IQ41_18690 [AIH56926.1]
GT81
  IQ41_03525 [AIH54264.1]
GT83
  IQ41_05770 [AIH54666.1]
GT85
  IQ41_18685 [AIH56925.1]
GT87
  IQ41_08560 [AIH55156.1]
  IQ41_03285 (PimE) [AIH54219.1]
GT89
  IQ41_18750 [AIH56938.1]
GT119
  IQ41_08430 [AIH55133.1]
  IQ41_19510 [AIH57070.1]
GTnc
  IQ41_11235 [AIH55630.1]
CE1
  IQ41_07070 [AIH54897.1]
  IQ41_14215 (fragment) [AIH56154.1]
  IQ41_20110 [AIH57180.1]
  IQ41_18740 [AIH56936.1]
  IQ41_18745 [AIH56937.1]
CE4
  IQ41_13315 [AIH56004.1]
CE5
  IQ41_18285 (fragment) [AIH56852.1]
  IQ41_07645 [AIH54994.1]
  IQ41_09175 [AIH55270.1]
  IQ41_16870 [AIH56603.1]
  IQ41_16875 [AIH56604.1]
CE9
  IQ41_16140 [AIH56490.1]
CE14
  IQ41_13400 [AIH56018.1]
  IQ41_03345 [AIH54231.1]
CBM2
  IQ41_07665 [AIH54998.1]
CBM13
  IQ41_04690 [AIH54468.1]
CBM48+GH13
  IQ41_05475 [AIH54613.1]
  IQ41_04180 [AIH54376.1]
  IQ41_05465 [AIH54611.1]